One carbon pool by folate - Pleuronectes platessa (European plaice)
KEGG pathway pplt00670
Organism: Pleuronectes platessa (European plaice) (Eukaryotes > Animals > Fishes > other Teleostei)
Projected from a reference pathway through KEGG orthologs, so not all of it need apply to this organism.
Class: Metabolism > Metabolism of cofactors and vitamins

C1-unit interconversion, eukaryotes (module M00141, complete in this genome):
1. Tetrahydrofolate <=> 5,10-Methylenetetrahydrofolate. 5,10-Methylenetetrahydrofolate + Glycine + H2O <=> Tetrahydrofolate + L-Serine (R00945, EC 2.1.2.1). Catalysed by glycine hydroxymethyltransferase: 128442509, shmt2 (128453076), shmt1 (128458435).
2. 5,10-Methylenetetrahydrofolate <=> 5,10-Methenyltetrahydrofolate. 5,10-Methylenetetrahydrofolate + NADP+ <=> 5,10-Methenyltetrahydrofolate + NADPH (R01220, EC 1.5.1.5). Catalysed by methylenetetrahydrofolate dehydrogenase (NADP+) / methenyltetrahydrofolate cyclohydrolase / formyltetrahydrofolate synthetase: mthfd1b (128450648). Alternatively: 5,10-Methylenetetrahydrofolate + NAD+ <=> 5,10-Methenyltetrahydrofolate + NADH (R01218, EC 1.5.1.15). Catalysed by methylenetetrahydrofolate dehydrogenase(NAD+) / 5,10-methenyltetrahydrofolate cyclohydrolase: mthfd2 (128438026), mthfd2l (128438961).
3. 5,10-Methenyltetrahydrofolate <=> 10-Formyltetrahydrofolate. 5,10-Methenyltetrahydrofolate + H2O <=> 10-Formyltetrahydrofolate + H+ (R01655, EC 3.5.4.9). Catalysed by methylenetetrahydrofolate dehydrogenase (NADP+) / methenyltetrahydrofolate cyclohydrolase / formyltetrahydrofolate synthetase: mthfd1b; methylenetetrahydrofolate dehydrogenase(NAD+) / 5,10-methenyltetrahydrofolate cyclohydrolase: mthfd2, mthfd2l.
4. 10-Formyltetrahydrofolate <=> Tetrahydrofolate. Tetrahydrofolate + Formate + ATP <=> ADP + Orthophosphate + 10-Formyltetrahydrofolate (R00943, EC 6.3.4.3). Catalysed by methylenetetrahydrofolate dehydrogenase (NADP+) / methenyltetrahydrofolate cyclohydrolase / formyltetrahydrofolate synthetase: mthfd1b; monofunctional C1-tetrahydrofolate synthase, mitochondrial: mthfd1l (128460518).

Methionine degradation (module M00035, complete in this genome):
1. L-Methionine => S-Adenosyl-L-methionine. Orthophosphate + Diphosphate + S-Adenosyl-L-methionine <=> ATP + L-Methionine + H2O (R00177, EC 2.5.1.6). Catalysed by S-adenosylmethionine synthetase: mat2aa (128424571), 128427376, mat2ab (128437908), mat1a (128453170), mat2b (128456585).
2. S-Adenosyl-L-methionine => S-Adenosyl-L-homocysteine. S-Adenosyl-L-methionine + DNA cytosine <=> S-Adenosyl-L-homocysteine + 5-Methylcytosine in DNA (R04858, EC 2.1.1.37). Catalysed by DNA (cytosine-5)-methyltransferase 1: dnmt1 (128458957); DNA (cytosine-5)-methyltransferase 3: dnmt3ab (128451482), 128459910.
3. S-Adenosyl-L-homocysteine => L-Homocysteine. S-Adenosyl-L-homocysteine + H2O <=> Adenosine + L-Homocysteine (R00192, EC 3.13.2.1). Catalysed by adenosylhomocysteinase: ahcyl2b (128428630), ahcyl1 (128442910), 128444356, 128450157, ahcy (128452449).
4. L-Serine + L-Homocysteine => L-Cystathionine. L-Serine + L-Homocysteine <=> L-Cystathionine + H2O (R01290, EC 4.2.1.22). Catalysed by cystathionine beta-synthase: 128430857.

Betaine biosynthesis, choline => betaine (module M00555, complete in this genome):
1. Choline => Betaine aldehyde. Choline + Acceptor <=> Betaine aldehyde + Reduced acceptor (R01025, EC 1.1.99.1). Catalysed by choline dehydrogenase: chdh (128441759).
2. Betaine aldehyde => Betaine. Betaine aldehyde + NAD+ + H2O <=> Betaine + NADH + 2 H+ (R02565, EC 1.2.1.8). Catalysed by aldehyde dehydrogenase family 7 member A1: aldh7a1 (128447788). Alternatively: Betaine aldehyde + NADP+ + H2O <=> Betaine + NADPH + 2 H+ (R02566, EC 1.2.1.8). Catalysed by aldehyde dehydrogenase family 7 member A1: aldh7a1.

Betaine metabolism, animals, betaine => glycine (module M00974, complete in this genome):
1. Betaine => N,N-Dimethylglycine. Betaine + L-Homocysteine <=> N,N-Dimethylglycine + L-Methionine (R02821, EC 2.1.1.5). Catalysed by betaine-homocysteine S-methyltransferase: 128424855, 128437929, 128438014, 128438016.
2. N,N-Dimethylglycine => Sarcosine. N,N-Dimethylglycine + Tetrahydrofolate + Electron-transferring flavoprotein <=> Sarcosine + 5,10-Methylenetetrahydrofolate + Reduced electron-transferring flavoprotein (R01565, EC 1.5.8.4). Catalysed by dimethylglycine dehydrogenase: dmgdh (128462318).
3. Sarcosine => Glycine. Sarcosine + Tetrahydrofolate + Electron-transferring flavoprotein <=> Glycine + 5,10-Methylenetetrahydrofolate + Reduced electron-transferring flavoprotein (R00611, EC 1.5.8.3). Catalysed by sarcosine dehydrogenase: sardh (128424548).

Further reactions:
L-Cystathionine => L-Cysteine. L-Cystathionine + H2O <=> L-Cysteine + Ammonia + 2-Oxobutanoate (R01001, EC 4.4.1.1). Catalysed by cystathionine gamma-lyase: cth (128448434).
5-Methyltetrahydrofolate <=> Tetrahydrofolate. 5-Methyltetrahydrofolate + L-Homocysteine <=> Tetrahydrofolate + L-Methionine (R00946, EC 2.1.1.13). Catalysed by 5-methyltetrahydrofolate--homocysteine methyltransferase: mtr (128426739).
Tetrahydrofolate <=> 5,10-Methylenetetrahydrofolate. [Protein]-S8-aminomethyldihydrolipoyllysine + Tetrahydrofolate <=> Dihydrolipoylprotein + 5,10-Methylenetetrahydrofolate + Ammonia (R04125, EC 2.1.2.10). Catalysed by glycine cleavage system T protein (aminomethyltransferase): amt (128442238).
5,10-Methylenetetrahydrofolate => 5-Methyltetrahydrofolate. 5-Methyltetrahydrofolate + NADP+ <=> 5,10-Methylenetetrahydrofolate + NADPH + H+ (R01224, EC 1.5.1.53). Catalysed by methylenetetrahydrofolate reductase (NADPH): mthfr (128443060).
5,10-Methylenetetrahydrofolate <=> Dihydrofolate. dUMP + 5,10-Methylenetetrahydrofolate <=> Dihydrofolate + dTMP (R02101, EC 2.1.1.45). Catalysed by thymidylate synthase: tyms (128426016).
Dihydrofolate <=> Tetrahydrofolate. Tetrahydrofolate + NAD+ <=> Dihydrofolate + NADH + H+ (R00936, EC 1.5.1.3). Catalysed by dihydrofolate reductase: dhfr (128438953), 128444998, 128444999.
Dihydrofolate <=> Tetrahydrofolate. Tetrahydrofolate + NADP+ <=> Dihydrofolate + NADPH + H+ (R00939, EC 1.5.1.3). Catalysed by dihydrofolate reductase: dhfr, 128444998, 128444999.
5,10-Methenyltetrahydrofolate => Folinic acid. Folinic acid <=> 5,10-Methenyltetrahydrofolate + H2O (R02300, EC 2.1.2.10). Catalysed by glycine cleavage system T protein (aminomethyltransferase): amt.
Folinic acid => 5,10-Methenyltetrahydrofolate. ATP + Folinic acid + H+ <=> ADP + Orthophosphate + 5,10-Methenyltetrahydrofolate (R02301, EC 6.3.3.2). Catalysed by 5-formyltetrahydrofolate cyclo-ligase: mthfs (128439758).
5,10-Methenyltetrahydrofolate <=> 5-Formiminotetrahydrofolate. 5-Formiminotetrahydrofolate + H+ <=> 5,10-Methenyltetrahydrofolate + Ammonia (R02302, EC 4.3.1.4). Catalysed by glutamate formiminotransferase / formiminotetrahydrofolate cyclodeaminase: ftcd (128430970).
5-Formiminotetrahydrofolate <=> Tetrahydrofolate. 5-Formiminotetrahydrofolate + L-Glutamate <=> Tetrahydrofolate + N-Formimino-L-glutamate (R02287, EC 2.1.2.5). Catalysed by glutamate formiminotransferase / formiminotetrahydrofolate cyclodeaminase: ftcd.
5,10-Methenyltetrahydrofolate => Tetrahydrofolate. 5'-Phosphoribosylglycinamide + 5,10-Methenyltetrahydrofolate + H2O <=> 5'-Phosphoribosyl-N-formylglycinamide + Tetrahydrofolate (R04326, EC 2.1.2.2). Catalysed by phosphoribosylamine--glycine ligase / phosphoribosylglycinamide formyltransferase / phosphoribosylformylglycinamidine cyclo-ligase: gart (128431133).
Folinic acid => Tetrahydrofolate. Folinic acid + L-Glutamate <=> Tetrahydrofolate + N-Formyl-L-glutamate (R03189, EC 2.1.2.5). Catalysed by glutamate formiminotransferase / formiminotetrahydrofolate cyclodeaminase: ftcd.
10-Formyltetrahydrofolate => Tetrahydrofolate. 10-Formyltetrahydrofolate + NADP+ + H2O <=> Tetrahydrofolate + CO2 + NADPH + H+ (R00941, EC 1.5.1.6). Catalysed by formyltetrahydrofolate dehydrogenase: aldh1l2 (128428678), aldh1l1 (128447127).
10-Formyltetrahydrofolate <=> Tetrahydrofolate. 10-Formyltetrahydrofolate + 5'-Phosphoribosylglycinamide <=> Tetrahydrofolate + 5'-Phosphoribosyl-N-formylglycinamide (R04325, EC 2.1.2.2). Catalysed by phosphoribosylamine--glycine ligase / phosphoribosylglycinamide formyltransferase / phosphoribosylformylglycinamidine cyclo-ligase: gart.
10-Formyltetrahydrofolate <=> Tetrahydrofolate. 10-Formyltetrahydrofolate + 1-(5'-Phosphoribosyl)-5-amino-4-imidazolecarboxamide <=> Tetrahydrofolate + 1-(5'-Phosphoribosyl)-5-formamido-4-imidazolecarboxamide (R04560, EC 2.1.2.3). Catalysed by phosphoribosylaminoimidazolecarboxamide formyltransferase / IMP cyclohydrolase: atic (128436934).
Glycine + S-Adenosyl-L-methionine => Sarcosine + S-Adenosyl-L-homocysteine. S-Adenosyl-L-methionine + Glycine <=> S-Adenosyl-L-homocysteine + Sarcosine (R00367, EC 2.1.1.20). Catalysed by glycine N-methyltransferase: gnmt (128450454).
L-Homocysteine => L-Methionine. S-Methyl-L-methionine + L-Homocysteine <=> 2 L-Methionine (R11063, EC 2.1.1.10). Catalysed by homocysteine S-methyltransferase: zgc:172121 (128447977).
Folate => Tetrahydrofolate. Tetrahydrofolate + 2 NAD+ <=> Folate + 2 NADH + 2 H+ (R00937, EC 1.5.1.3). Catalysed by dihydrofolate reductase: dhfr, 128444998, 128444999.
Folate => Tetrahydrofolate. Tetrahydrofolate + 2 NADP+ <=> Folate + 2 NADPH + 2 H+ (R00940, EC 1.5.1.3). Catalysed by dihydrofolate reductase: dhfr, 128444998, 128444999.
Folate <=> Dihydrofolate. Dihydrofolate + NAD+ <=> Folate + NADH + H+ (R02235, EC 1.5.1.3). Catalysed by dihydrofolate reductase: dhfr, 128444998, 128444999.
Folate <=> Dihydrofolate. Dihydrofolate + NADP+ <=> Folate + NADPH + H+ (R02236, EC 1.5.1.3). Catalysed by dihydrofolate reductase: dhfr, 128444998, 128444999.

Other genes on the map:
gldc (128438256): glycine dehydrogenase (decarboxylating), mitochondrial [K00281; EC 1.4.4.2]
dldh (128444538): dihydrolipoyl dehydrogenase, mitochondrial [K00382; EC 1.8.1.4]
gcshb (128436516): glycine cleavage system H protein [K02437]
128444730: glycine cleavage system H protein [K02437]

Modules complete in this genome:
Methionine degradation (M00035)
C1-unit interconversion, eukaryotes (M00141)
Cysteine biosynthesis, homocysteine + serine => cysteine (M00338)
Betaine biosynthesis, choline => betaine (M00555)
Glycine cleavage system (M00621)
Betaine metabolism, animals, betaine => glycine (M00974)
